(S)-3-hydroxy-3-methylglutaryl-CoA degradation in Aeromonas molluscorum 848

Class: Metabolic intermediate metabolism. Proteins placed by automatic annotation (unreviewed entries).

Sub-pathway: acetoacetate from (S)-3-hydroxy-3-methylglutaryl-CoA
Step 1 of 1: hydroxymethylglutaryl-CoA lyase (EC 4.1.3.4). Genes: G113_14796 (R1H789)
  (3S)-3-hydroxy-3-methylglutaryl-CoA = acetoacetate + acetyl-CoA [RHEA:24404]
